Asparagine biosynthesis in Actinosynnema mirum DSM 43827

Genome GCF_000023245.1 (Actinomycetota); 1 of 2 orthologous groups present.

- AsnB, Asparagine synthetase B (glutamine-hydrolyzing) (COG0367; EC 6.3.5.4): AMIR_RS06850 (WP_015800208.1, 642 aa), AMIR_RS15355 (WP_015801876.1, 612 aa), AMIR_RS16620 (WP_015802120.1, 599 aa), AMIR_RS18320 (WP_015802447.1, 638 aa), AMIR_RS20850 (WP_143760828.1, 541 aa), AMIR_RS31310 (WP_015805002.1, 609 aa)
  L-aspartate + L-glutamine + ATP + H2O = L-asparagine + L-glutamate + AMP + diphosphate + H(+)
Not found in this genome: AsnA (COG2502)
